MapMan bin: Solute transport > carrier-mediated transport > MOP superfamily > MATE family > metabolite transporter (EDS5)
Species: Lactuca sativa
Database: MapMan bin assignment (PLAZA 5.0)
Identifier: 24.2.4.1.2
Parent bin: Solute transport > carrier-mediated transport > MOP superfamily > MATE family

Genes assigned to this bin (4):
- Lsat_1_v5_gn_8_154681
- Lsat_1_v5_gn_3_43900
- Lsat_1_v5_gn_6_63160
- Lsat_1_v5_gn_4_76120
